Organism: Carica papaya
Source: MapMan bin assignment (PLAZA 5.0)

Genes assigned to this bin (11):
Cpa.g.sc25.84 Cpa.g.sc115.25 Cpa.g.sc13.270 Cpa.g.sc11.7 Cpa.g.sc148.9 Cpa.g.sc139.31 Cpa.g.sc66.111 Cpa.g.sc28.131 Cpa.g.sc7.154 Cpa.g.sc107.75 Cpa.g.sc176.28

MapMan bin: Protein modification > phosphorylation > TKL protein kinase superfamily > RLCK-IX receptor-like protein kinase families > receptor-like protein kinase (RLCK-IXb)
Identifier: 18.4.1.39.2
Parent bin: Protein modification > phosphorylation > TKL protein kinase superfamily > RLCK-IX receptor-like protein kinase families
